Organism: Podospora anserina S mat+. Proteins placed by automatic annotation (unreviewed entries).

Other members. Genes: B2AKY3, B2ANM6, B2AVE8, B2B6Z1

Pathway: cellulose degradation (glycan metabolism) in Podospora anserina S mat+.
